Disease: Arterial Occlusive Diseases
Species: Mus musculus
Database: Rat Genome Database disease ontology annotations
Description: Pathological processes which result in the partial or complete obstruction of ARTERIES. They are characterized by greatly reduced or absence of blood flow through these vessels. They are also known as arterial insufficiency.
Identifier: DOID:9006474
Synonyms: arterial obstructive disease; arterial obstructive diseases; arterial occlusive disease
Parent terms: is a artery disease
Child terms with annotated genes: thromboangiitis obliterans (7); carotid stenosis (45); Moyamoya disease (11); mesenteric vascular occlusion (4); arteriosclerosis (789); renal artery obstruction (3); retinal artery occlusion (4); Fibromuscular Dysplasia (2); Pulmonary Artery Stenosis (14); small artery occlusion (1)
Further genes annotated only to more specific terms: 810
Evidence codes: ISO sequence orthology

Genes annotated directly (19):
- Cfd (complement factor D): ISO PMID:22721676
- Fdxr (ferredoxin reductase): ISO PMID:22721676
- Gdf10 (growth differentiation factor 10): ISO PMID:22721676
- Gpc3 (glypican 3): ISO PMID:22721676
- Itgb3 (integrin beta 3): ISO PMID:16793666
- Itln1 (intelectin 1 (galactofuranose binding)): ISO PMID:22721676
- Lum (lumican): disease progression, ISO PMID:22721676
- Mir143 (microRNA 143): treatment, ISO PMID:28057086
- Mmp28 (matrix metallopeptidase 28 (epilysin)): ISO PMID:22721676
- Mthfr (methylenetetrahydrofolate reductase): ISO PMID:10477457
- Nnmt (nicotinamide N-methyltransferase): disease progression, ISO PMID:22721676
- Plat (plasminogen activator, tissue): ISO from CTD PMID:15557913
- Plau (plasminogen activator, urokinase): ISO from CTD PMID:15557913
- Ptgis (prostaglandin I2 (prostacyclin) synthase): exacerbates, ISO PMID:28108096
- Serpina3n (serine (or cysteine) peptidase inhibitor, clade A, member 3N): ISO from ClinVar PMID:1618300
- Serpina5 (serine (or cysteine) peptidase inhibitor, clade A, member 5): ISO PMID:22721676
- Tspan8 (tetraspanin 8): ISO PMID:22721676
- Txn1 (thioredoxin 1): ISO PMID:15694802
- Zc3h12a (zinc finger CCCH type containing 12A): ISO from CTD PMID:22196138
